Organism: Marchantia polymorpha
Source: MapMan bin assignment (PLAZA 5.0)

Genes assigned to this bin (3):
- Mapoly0142s0001
- Mapoly0001s0515
- Mapoly0170s0026

MapMan bin: RNA biosynthesis > transcriptional regulation > transcription factor (OFP)
Identifier: 15.5.35
Parent bin: RNA biosynthesis > transcriptional regulation
